Tetrahydrofolate interconversion in Pseudideonella sakaiensis

Class: One-carbon metabolism. Proteins placed by automatic annotation (unreviewed entries).

Member: glycine hydroxymethyltransferase (EC 2.1.2.1). Genes: glyA (ISF6_2724, A0A0K8P2Y3), glyA (ISF6_3012, A0A0K8P3D1), glyA (ISF6_2560, A0A0K8P3F0)
  (6R)-5,10-methylene-5,6,7,8-tetrahydrofolate + glycine + H2O = (6S)-5,6,7,8-tetrahydrofolate + L-serine [RHEA:15481]
Member: methylenetetrahydrofolate reductase (NADH) (EC 1.5.1.54); methylenetetrahydrofolate reductase [NAD(P)H] (EC 1.5.1.20). Genes: ISF6_3534 (A0A0K8P4X0)
  (6S)-5-methyl-5,6,7,8-tetrahydrofolate + NAD(+) = (6R)-5,10-methylene-5,6,7,8-tetrahydrofolate + NADH + H(+) [RHEA:19821]
Member: formate--tetrahydrofolate ligase (EC 6.3.4.3). Genes: fhs (ISF6_2561, A0A0K8P270)
  (6S)-5,6,7,8-tetrahydrofolate + formate + ATP = (6R)-10-formyltetrahydrofolate + ADP + phosphate [RHEA:20221]
Member: methylenetetrahydrofolate dehydrogenase (NADP(+)) (EC 1.5.1.5); methenyltetrahydrofolate cyclohydrolase (EC 3.5.4.9). Genes: folD (ISF6_1475, A0A0K8NZ79)
  (6R)-5,10-methylene-5,6,7,8-tetrahydrofolate + NADP(+) = (6R)-5,10-methenyltetrahydrofolate + NADPH [RHEA:22812]
  (6R)-5,10-methenyltetrahydrofolate + H2O = (6R)-10-formyltetrahydrofolate + H(+) [RHEA:23700]
